L-methionine biosynthesis via de novo pathway in Cyclobacterium marinum DSM 745

Class: Amino-acid biosynthesis. Proteins placed by automatic annotation (unreviewed entries).

Sub-pathway: L-homocysteine from O-succinyl-L-homoserine
Step 1 of 1. Genes: metZ (Cycma_4910, G0J7E1)
  O-succinyl-L-homoserine + hydrogen sulfide = L-homocysteine + succinate [RHEA:27826]

Sub-pathway: L-homoserine from L-aspartate
Step 1 of 3: aspartate kinase (EC 2.7.2.4). Genes: Cycma_1127 (G0IWY1), Cycma_1827 (G0IX31)
  L-aspartate + ATP = 4-phospho-L-aspartate + ADP [RHEA:23776]
Step 1 of 3: aspartate kinase (EC 2.7.2.4); homoserine dehydrogenase (EC 1.1.1.3). Genes: Cycma_0361 (G0IUE5)
  L-aspartate + ATP = 4-phospho-L-aspartate + ADP [RHEA:23776]
  L-homoserine + NAD(+) = L-aspartate 4-semialdehyde + NADH + H(+) [RHEA:15757]
  L-homoserine + NADP(+) = L-aspartate 4-semialdehyde + NADPH + H(+) [RHEA:15761]
Step 2 of 3: aspartate-semialdehyde dehydrogenase (EC 1.2.1.11). Genes: asd (Cycma_1939, G0IYF2)
  L-aspartate 4-semialdehyde + phosphate + NADP(+) = 4-phospho-L-aspartate + NADPH + H(+) [RHEA:24284]

Sub-pathway: L-methionine from L-homocysteine (MetE route)
Step 1 of 1: 5-methyltetrahydropteroyltriglutamate--homocysteine S-methyltransferase (EC 2.1.1.14). Genes: metE (Cycma_2165, G0J3T6)
  5-methyltetrahydropteroyltri-L-glutamate + L-homocysteine = tetrahydropteroyltri-L-glutamate + L-methionine [RHEA:21196]

Sub-pathway: L-methionine from L-homocysteine (MetH route)
Step 1 of 1: methionine synthase (EC 2.1.1.13). Genes: Cycma_3065 (G0J5A9)
  (6S)-5-methyl-5,6,7,8-tetrahydrofolate + L-homocysteine = (6S)-5,6,7,8-tetrahydrofolate + L-methionine [RHEA:11172]
